One subsystem of EMBL GEMs Desulfovibrio frigidus DSM 17176, a genome-scale metabolic model of Desulfovibrio frigidus DSM 17176: 6 reactions and 7 genes.
The model file names no subsystems; reactions are grouped by the subsystem or pathway that their identifiers have in BiGG, VMH, KEGG or MetaCyc, so a group may be only a fragment of its pathway.

- Allantoin + H2O => Allantoate + H+ in the cytosol. Allantoinase (EC 3.5.2.5), encoded by WP_031485523.1 or WP_051677014.1.
- CO2 + H2O <=> Carbonic acid in the cytosol. Carboxylic acid dissociation, encoded by WP_031480343.1 or WP_084154092.1.
- 2 H+ + 2 Nitric oxide + 2 Rubredoxin reduced => H2O + Nitrous oxide + 2 Rubredoxin oxidized in the cytosol. Nitric oxide reductase (rubredoxin), encoded by WP_031481630.1 and WP_084154047.1.
- H+ + Nitrous oxide + NADH => H2O + NAD+ + Nitrogen in the cytosol. Nitrous oxide reductase (nadh) (EC 1.7.99.6), encoded by WP_031482115.1.
- 3 Ubiquinol-8 [cytosol] + 2 H+ [periplasm] + Nitrite [periplasm] => 3 Ubiquinone-8 [cytosol] + 2 H2O [periplasm] + Ammonium [periplasm]. Nitrite Reductase (Ubiquinole-8, periplasm), no gene assigned.
- 2 H+ + H2O + (-)-Ureidoglycolate => CO2 + Glyoxylate + 2 Ammonium in the cytosol. Ureidoglycolate hydrolase (EC 3.5.3.19), no gene assigned.

Subsystem: Nitrogen metabolism